Pathway: beta-Lactam resistance - Nocardiopsis gilva
KEGG pathway ngv01501
Organism: Nocardiopsis gilva (Prokaryotes > Bacteria > Actinomycetota > Nocardiopsis)
Projected from a reference pathway through KEGG orthologs, so not all of it need apply to this organism.
Class: Human Diseases > Drug resistance: antimicrobial

The beta-lactam antibiotics are the most widely used group of antibiotics, which exert their effect by interfering with the structural crosslinking of peptidoglycans in bacterial cell walls. Over the past decades, a rapid increase in the number of beta-lactam-resistant clinical isolates is observed. Bacterial resistance to beta-lactam antibiotics can be achieved by any of the following strategies: producing inactivating enzymes called beta-lactamases, altering the beta-lactam targets of penicillin-binding proteins (PBPs), reducing transport of beta-lactams into the periplasmic space via changes in porins, and using the mechanisms for exclusion of beta-lactams by way of efflux pumps. Resistance may result from intrinsic properties of organisms, through gene mutations, and through plasmid- and transposon-specified genes.

Interactions and regulation (reference wiring, genes placed by orthology):
- CDO52_10150 [nagZ]/CDO52_24040 [nagZ]/CDO52_20655 [nagZ] indirectly inhibits CDO52_04725 [blaI].
- CDO52_04725 [blaI] represses expression of CDO52_22165 [penP]/CDO52_22175 [penP]/CDO52_16785 [penP].
- CDO52_22165 [penP]/CDO52_22175 [penP]/CDO52_16785 [penP] inhibits beta-Lactam antibiotics.
- beta-Lactam antibiotics inhibits mrdA and CDO52_12050 [ftsI].
- beta-Lactam antibiotics activates CDO52_04895 [blaR1]/CDO52_02705 [blaR1].
- CDO52_04895 [blaR1]/CDO52_02705 [blaR1] inhibits CDO52_04725 [blaI].
- CDO52_15760 [bla2] inhibits beta-Lactam antibiotics.

Genes:
- CDO52_10150: hypothetical protein [K01207; EC 3.2.1.52]
- CDO52_24040: glycosyl hydrolase [K01207; EC 3.2.1.52]
- CDO52_20655: glycoside hydrolase [K01207; EC 3.2.1.52]
- CDO52_04895: peptidase M48 [K02172]
- CDO52_02705: peptidase M48 [K02172]
- CDO52_04725: CopY family transcriptional regulator [K02171]
- CDO52_22165: serine hydrolase [K17836; EC 3.5.2.6]
- CDO52_22175: class A beta-lactamase [K17836; EC 3.5.2.6]
- CDO52_16785: serine hydrolase [K17836; EC 3.5.2.6]
- mrdA (CDO52_20280): penicillin-binding protein 2 [K05515; EC 3.4.16.4]
- CDO52_12050: peptidoglycan glycosyltransferase [K03587; EC 3.4.16.4]
- CDO52_15760: MBL fold metallo-hydrolase [K17837; EC 3.5.2.6]

Modules complete in this genome:
- beta-Lactam resistance, Bla system (M00627)
